LPS lipid A biosynthesis in Aliikangiella marina

Class: Bacterial outer membrane biogenesis. Proteins placed by automatic annotation (unreviewed entries).

Member: glucosamine-1-phosphate N-acetyltransferase (EC 2.3.1.157); UDP-N-acetylglucosamine diphosphorylase (EC 2.7.7.23). Genes: glmU (FLL45_22205, A0A545T1F6)
  alpha-D-glucosamine 1-phosphate + acetyl-CoA = N-acetyl-alpha-D-glucosamine 1-phosphate + CoA + H(+) [RHEA:13725]
  N-acetyl-alpha-D-glucosamine 1-phosphate + UTP + H(+) = UDP-N-acetyl-alpha-D-glucosamine + diphosphate [RHEA:13509]
Member: UDP-3-O-(3-hydroxymyristoyl)glucosamine N-acyltransferase (EC 2.3.1.191). Genes: lpxD (FLL45_10780, A0A545TDW1)
  a UDP-3-O-[(3R)-3-hydroxyacyl]-alpha-D-glucosamine + a (3R)-hydroxyacyl-[ACP] = a UDP-2-N,3-O-bis[(3R)-3-hydroxyacyl]-alpha-D-glucosamine + holo-[ACP] + H(+) [RHEA:53836]
